L-histidine biosynthesis in Paenibacillus oralis

Class: Amino-acid biosynthesis. Proteins placed by automatic annotation (unreviewed entries).

Sub-pathway: L-histidine from 5-phospho-alpha-D-ribose 1-diphosphate
Step 1 of 9: ATP phosphoribosyltransferase (EC 2.4.2.17). Genes: hisG (EHV15_09615, A0A3P3U0J8)
  1-(5-phospho-beta-D-ribosyl)-ATP + diphosphate = 5-phospho-alpha-D-ribose 1-diphosphate + ATP [RHEA:18473]
Step 3 of 9: phosphoribosyl-AMP cyclohydrolase (EC 3.5.4.19); phosphoribosyl-ATP diphosphatase (EC 3.6.1.31). Genes: hisI (EHV15_09645, A0A3P3TYI0)
  1-(5-phospho-beta-D-ribosyl)-5'-AMP + H2O = 1-(5-phospho-beta-D-ribosyl)-5-[(5-phospho-beta-D-ribosylamino)methylideneamino]imidazole-4-carboxamide [RHEA:20049]
  1-(5-phospho-beta-D-ribosyl)-ATP + H2O = 1-(5-phospho-beta-D-ribosyl)-5'-AMP + diphosphate + H(+) [RHEA:22828]
Step 4 of 9: 1-(5-phosphoribosyl)-5-[(5-phosphoribosylamino)methylideneamino]imidazole-4-carboxamide isomerase (EC 5.3.1.16). Genes: hisA (EHV15_09635, A0A3P3U3I8)
  1-(5-phospho-beta-D-ribosyl)-5-[(5-phospho-beta-D-ribosylamino)methylideneamino]imidazole-4-carboxamide = 5-[(5-phospho-1-deoxy-D-ribulos-1-ylimino)methylamino]-1-(5-phospho-beta-D-ribosyl)imidazole-4-carboxamide [RHEA:15469]
Step 5 of 9: imidazole glycerol-phosphate synthase (EC 4.3.2.10). Genes: hisF (EHV15_09640, A0A3P3TZD2)
  5-[(5-phospho-1-deoxy-D-ribulos-1-ylimino)methylamino]-1-(5-phospho-beta-D-ribosyl)imidazole-4-carboxamide + L-glutamine = D-erythro-1-(imidazol-4-yl)glycerol 3-phosphate + 5-amino-1-(5-phospho-beta-D-ribosyl)imidazole-4-carboxamide + L-glutamate + H(+) [RHEA:24793]
Step 5 of 9: imidazole glycerol-phosphate synthase (EC 4.3.2.10); glutaminase (EC 3.5.1.2). Genes: hisH (EHV15_09630, A0A3P3TYF7)
  5-[(5-phospho-1-deoxy-D-ribulos-1-ylimino)methylamino]-1-(5-phospho-beta-D-ribosyl)imidazole-4-carboxamide + L-glutamine = D-erythro-1-(imidazol-4-yl)glycerol 3-phosphate + 5-amino-1-(5-phospho-beta-D-ribosyl)imidazole-4-carboxamide + L-glutamate + H(+) [RHEA:24793]
  L-glutamine + H2O = L-glutamate + NH4(+) [RHEA:15889]
Step 6 of 9: imidazoleglycerol-phosphate dehydratase (EC 4.2.1.19). Genes: hisB (EHV15_09625, A0A3P3TYG5)
  D-erythro-1-(imidazol-4-yl)glycerol 3-phosphate = 3-(imidazol-4-yl)-2-oxopropyl phosphate + H2O [RHEA:11040]
Step 7 of 9: histidinol-phosphate transaminase (EC 2.6.1.9). Genes: hisC (EHV15_27955, A0A3P3U828), hisC (EHV15_33490, A0A3P3UAX5)
  L-histidinol phosphate + 2-oxoglutarate = 3-(imidazol-4-yl)-2-oxopropyl phosphate + L-glutamate [RHEA:23744]
Step 8 of 9: histidinol-phosphatase (EC 3.1.3.15). Genes: EHV15_00725 (A0A3P3TWM9), hisJ (EHV15_09650, A0A3P3TZP7), EHV15_10915 (A0A3P3U473)
  L-histidinol phosphate + H2O = L-histidinol + phosphate [RHEA:14465]
Step 9 of 9: histidinol dehydrogenase (EC 1.1.1.23). Genes: hisD (EHV15_09620, A0A3P3TZ80)
  L-histidinol + 2 NAD(+) + H2O = L-histidine + 2 NADH + 3 H(+) [RHEA:20641]

Not placed at a step:
Other members. Genes: hisZ (EHV15_09610, A0A3P3U0R0)
